Organism: Gottfriedia solisilvae. Proteins placed by automatic annotation (unreviewed entries).

Sub-pathway: malonyl-CoA from acetyl-CoA
Step 1 of 1: biotin carboxylase (EC 6.3.4.14). Genes: accC (GCM10007380_07260, A0A8J3AIV8)
  N(6)-biotinyl-L-lysyl-[protein] + hydrogencarbonate + ATP = N(6)-carboxybiotinyl-L-lysyl-[protein] + ADP + phosphate + H(+) [RHEA:13501]
Step 1 of 1: acetyl-CoA carboxytransferase (EC 2.1.3.15). Genes: accD (GCM10007380_01670, A0A8J3ABJ7), accA (GCM10007380_01680, A0A8J3AC26)
  N(6)-carboxybiotinyl-L-lysyl-[protein] + acetyl-CoA = N(6)-biotinyl-L-lysyl-[protein] + malonyl-CoA [RHEA:54728]

Pathway: malonyl-CoA biosynthesis (lipid metabolism) in Gottfriedia solisilvae.
